Organism: Solanum lycopersicum
Source: TomatoCyc table of 20230103 (computationally predicted pathway/genome database)

Reactions in order:
1. UDP-α-D-glucose + a 1,3-β-D-glucan => a 1,3-β-D-glucan + UDP (EC 2.4.1.34)
   enzyme: callose synthase, encoded by Solyc01g006350.4, Solyc01g006360.4, Solyc01g006370.3, Solyc01g073750.4, Solyc01g081586.1, Solyc02g078230.2, Solyc03g111570.4, Solyc04g025040.1, Solyc07g053980.3, Solyc07g056260.4, Solyc07g061920.4, Solyc11g005980.3

Genes (12): Solyc01g006350, Solyc01g006360, Solyc01g006370, Solyc01g073750, Solyc01g081586, Solyc02g078230, Solyc03g111570, Solyc04g025040, Solyc07g053980, Solyc07g056260, Solyc07g061920, Solyc11g005980

The pathway described above is: 1,3-β-D-glucan biosynthesis

Identifier: PWY-6773
Synonyms: callose biosynthesis
Pathway class: Polysaccharide Biosynthesis
Evidence in the reference record: computational

Summary (from the reference record of this pathway):
Cell walls of higher plants contain callose, which is a linear homopolysaccharide made up a 1,3-β-D-glucan with β-1,6 branches. Callose plays an important role in many processes associated with plant development and in response to environmental stimuli in the form of abiotic and biotic stresses. Callose is also a transitory component of cell plate involved in the formation of new walls during cell division. It is a structural component of plasmodesmatal canals, and is also found in developing cell walls of fibre cells and cotton seed hairs [PMID 19410266]. The source for the sugar units for callose biosynthesis is UDP-D-glucose, and the main enzyme in callose biosynthesis is callose synthase. The molecular mechanism underlying callose biosynthesis is still poorly understood. Molecular studies have revealed a set of genes in Arabidopsis genome that catalyze and degrade callose [PMID 19286936]. 12 glucan synthase like (GSL) genes appear to be involved in male gametogenesis in Arabidopsis [PMID 18315544]. Two genes, GSL1 and GSL5, are also known to play a role in pollen development and fertility [PMID 16021399]. Callose is degraded by β-1,3-glucanases [PMID 11785931]. See [PMID 19816126] for a review.
